Organism: Helianthus annuus
Source: MapMan bin assignment (PLAZA 5.0)

Genes assigned to this bin (5):
HanXRQChr02g0044771, HanXRQChr03g0081181, HanXRQChr10g0319611, HanXRQChr16g0517661, HanXRQChr17g0539191

MapMan bin: Cell cycle organisation > DNA replication > elongation > single-stranded-DNA binding RPA complex > component RPA1
Identifier: 13.2.3.5.1
Parent bin: Cell cycle organisation > DNA replication > elongation > single-stranded-DNA binding RPA complex
